Organism: Ancylomarina euxina. Proteins placed by automatic annotation (unreviewed entries).

Sub-pathway: glutaryl-CoA from L-lysine
Step 6 of 6: dihydrolipoyllysine-residue succinyltransferase (EC 2.3.1.61). Genes: DWB61_16575 (A0A425XWW5)
  N(6)-[(R)-dihydrolipoyl]-L-lysyl-[protein] + succinyl-CoA = N(6)-[(R)-S(8)-succinyldihydrolipoyl]-L-lysyl-[protein] + CoA [RHEA:15213]

Pathway: L-lysine degradation via saccharopine pathway (amino-acid degradation) in Ancylomarina euxina.
